Organism: Rozella allomycis CSF55. Proteins placed by automatic annotation (unreviewed entries).

Sub-pathway: AMP from adenosine
Step 1 of 1: adenosine kinase (EC 2.7.1.20). Genes: O9G_000870 (A0A075ARJ0)
  adenosine + ATP = AMP + ADP + H(+) [RHEA:20824]

Pathway: AMP biosynthesis via salvage pathway (purine metabolism) in Rozella allomycis CSF55.
